# Cellular respiration > tricarboxylic acid cycle > succinyl-CoA ligase heterodimer > subunit alpha

Organism: Solanum lycopersicum
Source: MapMan bin assignment (MapMan store resource 539)

Genes assigned to this bin (2):
- LOC543943 (succinyl-CoA ligase alpha 2 subunit)
- SCOA (succinyl-CoA ligase alpha 1 subunit)

Identifier: 2.3.5.1
Parent bin: Cellular respiration > tricarboxylic acid cycle > succinyl-CoA ligase heterodimer
